Peptidoglycan biosynthesis in Streptomyces spinoverrucosus

Class: Cell wall biogenesis. Proteins placed by automatic annotation (unreviewed entries).

Member: D-alanine--D-alanine ligase (EC 6.3.2.4). Genes: ddl (SSP24_46150, A0A4Y3VMC9), ddlA (SSP24_78790, A0A4Y3VTB4)
  2 D-alanine + ATP = D-alanyl-D-alanine + ADP + phosphate + H(+) [RHEA:11224]
Member: UDP-N-acetylmuramate dehydrogenase (EC 1.3.1.98). Genes: murB (SSP24_25170, A0A4Y3VCG4)
  UDP-N-acetyl-alpha-D-muramate + NADP(+) = UDP-N-acetyl-3-O-(1-carboxyvinyl)-alpha-D-glucosamine + NADPH + H(+) [RHEA:12248]
Member: UDP-N-acetylmuramoyl-L-alanine--D-glutamate ligase (EC 6.3.2.9). Genes: murD (SSP24_16920, A0A4Y3VAN1)
  UDP-N-acetyl-alpha-D-muramoyl-L-alanine + D-glutamate + ATP = UDP-N-acetyl-alpha-D-muramoyl-L-alanyl-D-glutamate + ADP + phosphate + H(+) [RHEA:16429]
Member: UDP-N-acetylglucosamine 1-carboxyvinyltransferase (EC 2.5.1.7). Genes: murA (SSP24_70450, A0A4Y3VUQ3)
  phosphoenolpyruvate + UDP-N-acetyl-alpha-D-glucosamine = UDP-N-acetyl-3-O-(1-carboxyvinyl)-alpha-D-glucosamine + phosphate [RHEA:18681]
Member: UDP-N-acetylmuramate--L-alanine ligase (EC 6.3.2.8). Genes: murC (SSP24_14160, A0A4Y3VDV3)
  UDP-N-acetyl-alpha-D-muramate + L-alanine + ATP = UDP-N-acetyl-alpha-D-muramoyl-L-alanine + ADP + phosphate + H(+) [RHEA:23372]
Member: UDP-N-acetylmuramoyl-L-alanyl-D-glutamate--2,6-diaminopimelate ligase (EC 6.3.2.13). Genes: murE (SSP24_16890, A0A4Y3VAY0)
  UDP-N-acetyl-alpha-D-muramoyl-L-alanyl-D-glutamate + meso-2,6-diaminopimelate + ATP = UDP-N-acetyl-alpha-D-muramoyl-L-alanyl-gamma-D-glutamyl-meso-2,6-diaminopimelate + ADP + phosphate + H(+) [RHEA:23676]
Member: UDP-N-acetylmuramoyl-tripeptide--D-alanyl-D-alanine ligase (EC 6.3.2.10). Genes: murF_1 (SSP24_16900, A0A4Y3VCN2), murF_2 (SSP24_78810, A0A4Y3VYW7)
  D-alanyl-D-alanine + UDP-N-acetyl-alpha-D-muramoyl-L-alanyl-gamma-D-glutamyl-meso-2,6-diaminopimelate + ATP = UDP-N-acetyl-alpha-D-muramoyl-L-alanyl-gamma-D-glutamyl-meso-2,6-diaminopimeloyl-D-alanyl-D-alanine + ADP + phosphate + H(+) [RHEA:28374]
Member: phospho-N-acetylmuramoyl-pentapeptide-transferase (EC 2.7.8.13). Genes: mraY_1 (SSP24_16910, A0A4Y3VGC5), mraY_2 (SSP24_81990, A0A4Y3VU98)
  UDP-N-acetyl-alpha-D-muramoyl-L-alanyl-gamma-D-glutamyl-meso-2,6-diaminopimeloyl-D-alanyl-D-alanine + di-trans,octa-cis-undecaprenyl phosphate = di-trans,octa-cis-undecaprenyl diphospho-N-acetyl-alpha-D-muramoyl-L-alanyl-D-glutamyl-meso-2,6-diaminopimeloyl-D-alanyl-D-alanine + UMP [RHEA:28386]
Member: undecaprenyldiphospho-muramoylpentapeptide beta-N-acetylglucosaminyltransferase (EC 2.4.1.227). Genes: murG_1 (SSP24_16940, A0A4Y3VEA4), murG_2 (SSP24_82010, A0A4Y3VZT0)
  di-trans,octa-cis-undecaprenyl diphospho-N-acetyl-alpha-D-muramoyl-L-alanyl-D-glutamyl-meso-2,6-diaminopimeloyl-D-alanyl-D-alanine + UDP-N-acetyl-alpha-D-glucosamine = di-trans,octa-cis-undecaprenyl diphospho-[N-acetyl-alpha-D-glucosaminyl-(1->4)]-N-acetyl-alpha-D-muramoyl-L-alanyl-D-glutamyl-meso-2,6-diaminopimeloyl-D-alanyl-D-alanine + UDP + H(+) [RHEA:31227]
Member: lipid II isoglutaminyl synthase (glutamine-hydrolyzing) (EC 6.3.5.13); glutaminase (EC 3.5.1.2). Genes: gatD (SSP24_32350, A0A4Y3VIE3)
  beta-D-GlcNAc-(1->4)-Mur2Ac(oyl-L-Ala-gamma-D-Glu-L-Lys-D-Ala-D-Ala)-di-trans,octa-cis-undecaprenyl diphosphate + L-glutamine + ATP + H2O = beta-D-GlcNAc-(1->4)-Mur2Ac(oyl-L-Ala-D-isoglutaminyl-L-Lys-D-Ala-D-Ala)-di-trans,octa-cis-undecaprenyl diphosphate + L-glutamate + ADP + phosphate + H(+) [RHEA:57928]
  L-glutamine + H2O = L-glutamate + NH4(+) [RHEA:15889]
Member: lipid II isoglutaminyl synthase (glutamine-hydrolyzing) (EC 6.3.5.13). Genes: murT (SSP24_32340, A0A4Y3VIZ8)
  beta-D-GlcNAc-(1->4)-Mur2Ac(oyl-L-Ala-gamma-D-Glu-L-Lys-D-Ala-D-Ala)-di-trans,octa-cis-undecaprenyl diphosphate + L-glutamine + ATP + H2O = beta-D-GlcNAc-(1->4)-Mur2Ac(oyl-L-Ala-D-isoglutaminyl-L-Lys-D-Ala-D-Ala)-di-trans,octa-cis-undecaprenyl diphosphate + L-glutamate + ADP + phosphate + H(+) [RHEA:57928]
  beta-D-GlcNAc-(1->4)-Mur2Ac(oyl-L-Ala-gamma-D-O-P-Glu-L-Lys-D-Ala-D-Ala)-di-trans,octa-cis-undecaprenyl diphosphate + NH4(+) = beta-D-GlcNAc-(1->4)-Mur2Ac(oyl-L-Ala-D-isoglutaminyl-L-Lys-D-Ala-D-Ala)-di-trans,octa-cis-undecaprenyl diphosphate + phosphate + H(+) [RHEA:57932]
  beta-D-GlcNAc-(1->4)-Mur2Ac(oyl-L-Ala-gamma-D-Glu-L-Lys-D-Ala-D-Ala)-di-trans,octa-cis-undecaprenyl diphosphate + ATP = beta-D-GlcNAc-(1->4)-Mur2Ac(oyl-L-Ala-gamma-D-O-P-Glu-L-Lys-D-Ala-D-Ala)-di-trans,octa-cis-undecaprenyl diphosphate + ADP [RHEA:59488]
Other members. Genes: SSP24_01900 (A0A4Y3V7X2), SSP24_26130 (A0A4Y3VFU5), SSP24_38670 (A0A4Y3VGJ4), SSP24_33630 (A0A4Y3VHX0), SSP24_50080 (A0A4Y3VLC8), SSP24_41940 (A0A4Y3VLN3), SSP24_72190 (A0A4Y3VRH8), SSP24_55310 (A0A4Y3VSF3), SSP24_67400 (A0A4Y3VSR3), SSP24_67410 (A0A4Y3VVU5), SSP24_81560 (A0A4Y3VXK0)
